Organism: Ruminiclostridium hungatei. Proteins placed by automatic annotation (unreviewed entries).

Sub-pathway: chorismate from D-erythrose 4-phosphate and phosphoenolpyruvate
Step 2 of 7: 3-dehydroquinate synthase (EC 4.2.3.4). Genes: aroB (CLHUN_41170, A0A1V4SDL0)
  7-phospho-2-dehydro-3-deoxy-D-arabino-heptonate = 3-dehydroquinate + phosphate [RHEA:21968]
Step 3 of 7: 3-dehydroquinate dehydratase (EC 4.2.1.10). Genes: aroQ (CLHUN_26070, A0A1V4SHW0)
  3-dehydroquinate = 3-dehydroshikimate + H2O [RHEA:21096]
Step 4 of 7: shikimate dehydrogenase (NADP(+)) (EC 1.1.1.25). Genes: aroE (CLHUN_29300, A0A1V4SH36)
  shikimate + NADP(+) = 3-dehydroshikimate + NADPH + H(+) [RHEA:17737]
Step 5 of 7: shikimate kinase (EC 2.7.1.71). Genes: aroK (CLHUN_39420, A0A1V4SFB4), aroL (CLHUN_07740, A0A1V4SNI6)
  shikimate + ATP = 3-phosphoshikimate + ADP + H(+) [RHEA:13121]
Step 6 of 7: 3-phosphoshikimate 1-carboxyvinyltransferase (EC 2.5.1.19). Genes: aroA (CLHUN_39440, A0A1V4SFV3)
  3-phosphoshikimate + phosphoenolpyruvate = 5-O-(1-carboxyvinyl)-3-phosphoshikimate + phosphate [RHEA:21256]
Step 7 of 7: chorismate synthase (EC 4.2.3.5). Genes: aroC (CLHUN_39430, A0A1V4SF68)
  5-O-(1-carboxyvinyl)-3-phosphoshikimate = chorismate + phosphate [RHEA:21020]

Pathway: chorismate biosynthesis (metabolic intermediate biosynthesis) in Ruminiclostridium hungatei.
